Murein Recycling in Methylosinus trichosporium OB3b
Subsystem of EMBL GEMs Methylosinus trichosporium OB3b, a genome-scale metabolic model of Methylosinus trichosporium OB3b. It holds 22 reactions and 20 genes.
The model file names no subsystems; reactions are grouped by the subsystem or pathway that their identifiers have in BiGG, VMH, KEGG or MetaCyc, so a group may be only a fragment of its pathway.

- D-Alanyl-D-alanine + H2O -> 2 D-Alanine in the cytosol. D-alanine-D-alanine dipeptidase (EC 3.4.13.22), encoded by WP_003610762.1.
- H2O + Two disacharide linked murein units, pentapeptide crosslinked tetrapeptide (A2pm->D-ala) (middle of chain) -> Two linked disacharide pentapeptide and tetrapeptide murein units (uncrosslinked, middle of chain) in the periplasm. Murein D,D-endopeptidase (murein5px4p) (periplasm), encoded by WP_003609082.1.
- H2O + Three disacharide linked murein units (tetrapeptide crosslinked tetrapeptide (A2pm->D-ala) & tetrapeptide corsslinked tetrapeptide (A2pm->D-ala)) (middle of chain) -> Three disacharide linked murein units (tetrapeptide crosslinked tetrapeptide (A2pm->D-ala), one uncrosslinked tetrapaptide) (middle of chain) in the periplasm. Murein D,D-endopeptidase (murein4px4px4p) (periplasm), encoded by WP_003609082.1.
- Three disacharide linked murein units (tetrapeptide crosslinked tetrapeptide (A2pm->D-ala), one uncrosslinked tetrapaptide) (middle of chain) -> N-Acetyl-D-glucosamine(anhydrous)N-Acetylmuramyl-tetrapeptide + Two disacharide linked murein units, tetrapeptide corsslinked tetrapeptide (A2pm->D-ala) (middle of chain) in the periplasm. Murein lytic transglycosylase (murein4px4p4p) (periplasm), encoded by WP_003608995.1 or WP_003609217.1 or WP_003610301.1 or WP_003611833.1 or WP_004448121.1.
- N-Acetyl-D-glucosamine(anhydrous)N-Acetylmuramyl-tetrapeptide + H2O -> L-alanine-D-glutamate-meso-2,6-diaminoheptanedioate-D-alanine + N-Acetyl-D-glucosamine(anhydrous)N-Acetylmuramic acid in the periplasm. N-Acetyl-D-glucosamine(anhydrous)N-Acetylmuramyl-tetrapeptide amidase (periplasm), encoded by WP_065083558.1.
- N-Acetyl-D-glucosamine(anhydrous)N-Acetylmuramyl-tetrapeptide [periplasm] + H+ [periplasm] -> N-Acetyl-D-glucosamine(anhydrous)N-Acetylmuramyl-tetrapeptide [cytosol] + H+ [cytosol]. GlcNAc-anhMurNAc tetrapeptide transport in via proton symport (periplasm), no gene assigned.
- N-Acetyl-D-glucosamine(anhydrous)N-Acetylmuramyl-tetrapeptide + H2O -> L-alanine-D-glutamate-meso-2,6-diaminoheptanedioate-D-alanine + N-Acetyl-D-glucosamine(anhydrous)N-Acetylmuramic acid in the cytosol. N-Acetyl-D-glucosamine(anhydrous)N-Acetylmuramyl-tetrapeptide amidase, encoded by WP_003613299.1.
- L-alanine-D-glutamate-meso-2,6-diaminoheptanedioate-D-alanine + H2O -> L-alanine-D-glutamate-meso-2,6-diaminoheptanedioate + D-Alanine in the cytosol. Tetrapeptide L,D-carboxypeptidase, no gene assigned.
- L-alanine-D-glutamate-meso-2,6-diaminoheptanedioate + H2O -> Meso-2,6-Diaminoheptanedioate + L-alanine-D-glutamate in the cytosol. L-alanyl-gamma-D-glutamyl-meso-diaminopimelate hydrolase, no gene assigned.
- L-alanine-D-glutamate <-> L-alanine-L-glutamate in the cytosol. L-alanyl-gamma-glutamate epimerase (EC 5.1.1.20), encoded by WP_003610988.1.
- L-alanine-L-glutamate + H2O -> L-Alanine + L-Glutamate in the cytosol. L-alanyl-gamma-L-glutamate peptidase (EC 3.4.13.18), no gene assigned.
- N-Acetyl-D-glucosamine(anhydrous)N-Acetylmuramic acid + H2O -> N-Acetyl-D-glucosamine + 1,6-anhydrous-N-Acetylmuramate in the cytosol. N-Acetyl-D-glucosamine(anhydrous)N-Acetylmuramyl beta -1,4-N-acetylglucosaminidase, encoded by WP_003608452.1 or WP_003615718.1.
- N-Acetyl-D-glucosamine + ATP -> N-Acetyl-D-glucosamine 6-phosphate + ADP + H+ in the cytosol. N-acetylglucosamine kinase (EC 2.7.1.59), no gene assigned.
- 1,6-anhydrous-N-Acetylmuramate + ATP + H2O -> N-acetylmuramate 6-phosphate + ADP + H+ in the cytosol. 1,6-anhydrous-N-Acetylmuramate kinase, encoded by WP_003610789.1.
- N-Acetyl-D-glucosamine(anhydrous)N-Acetylmuramyl-tetrapeptide + H2O -> N-Acetyl-D-glucosamine + 1,6-anhydrous-N-Acetylmuramyl-tetrapeptide in the cytosol. N-Acetyl-D-glucosamine(anhydrous)N-Acetylmuramyl-tetrapeptide beta -1,4-N-acetylglucosaminidase, encoded by WP_003608452.1 or WP_003615718.1.
- 1,6-anhydrous-N-Acetylmuramyl-tetrapeptide + H2O -> L-alanine-D-glutamate-meso-2,6-diaminoheptanedioate-D-alanine + 1,6-anhydrous-N-Acetylmuramate in the cytosol. Anhydrous-N-Acetylmuramyl-tetrapeptide amidase, encoded by WP_003613299.1.
- H2O + Two disacharide linked murein units, tetrapeptide corsslinked tetrapeptide (A2pm->D-ala) (middle of chain) -> Two linked disacharide tetrapeptide murein units (uncrosslinked, middle of chain) in the periplasm. Murein D,D-endopeptidase (murein4px4p) (periplasm), encoded by WP_003609082.1.
- Two linked disacharide tetrapeptide murein units (uncrosslinked, middle of chain) -> 2 N-Acetyl-D-glucosamine(anhydrous)N-Acetylmuramyl-tetrapeptide in the periplasm. Murein lytic transglycosylase (murein4p4p) (periplasm), encoded by WP_003608995.1 or WP_003609217.1 or WP_003610301.1 or WP_003611833.1 or WP_004448121.1.
- H2O + Two disacharide linked murein units, pentapeptide corsslinked tripeptide (A2pm->A2pm) (middle of chain) -> Two linked disacharide pentapeptide and tripeptide murein units (uncrosslinked, middle of chain) in the periplasm. Murein L,D-endopeptidase (murein5px3p) (periplasm), encoded by WP_003609650.1 or WP_003609822.1 or WP_003613156.1 or WP_004448175.1 or WP_004448176.1 or WP_004448551.1 or WP_051418605.1.
- Two linked disacharide tetrapeptide and tripeptide murein units (uncrosslinked, middle of chain) -> N-Acetyl-D-glucosamine(anhydrous)N-Acetylmuramyl-tripeptide + N-Acetyl-D-glucosamine(anhydrous)N-Acetylmuramyl-tetrapeptide in the periplasm. Murein lytic transglycosylase (murein4p3p) (periplasm), encoded by WP_003608995.1 or WP_003609217.1 or WP_003610301.1 or WP_003611833.1 or WP_004448121.1.
- N-Acetyl-D-glucosamine(anhydrous)N-Acetylmuramyl-tripeptide + H2O -> L-alanine-D-glutamate-meso-2,6-diaminoheptanedioate + N-Acetyl-D-glucosamine(anhydrous)N-Acetylmuramic acid in the periplasm. N-Acetyl-D-glucosamine(anhydrous)N-Acetylmuramyl-tripeptide amidase (periplasm), encoded by WP_065083558.1.
- Two linked disacharide tripeptide murein units (uncrosslinked, middle of chain) -> 2 N-Acetyl-D-glucosamine(anhydrous)N-Acetylmuramyl-tripeptide in the periplasm. Murein lytic transglycosylase (murein3p3p) (periplasm), encoded by WP_003608995.1 or WP_003609217.1 or WP_003610301.1 or WP_003611833.1 or WP_004448121.1.

Genes: WP_065083558.1, WP_003613299.1, WP_003608452.1, WP_003615718.1, WP_003610762.1, WP_003610988.1, WP_003610789.1, WP_003609082.1, WP_003609650.1, WP_003609822.1, WP_003613156.1, WP_004448175.1, WP_004448176.1, WP_004448551.1, WP_051418605.1, WP_003608995.1, WP_003609217.1, WP_003610301.1, WP_003611833.1, WP_004448121.1